Polypeptide chain elongation in Solanum lycopersicum

Class: Protein biosynthesis. Proteins placed by automatic annotation (unreviewed entries).

Other members. Genes: Solyc01g090690.3 (A0A3Q7EKR8), Solyc10g075020.2 (A0A3Q7IIJ3), LOC101245683 (A0A3Q7IP94)
